AMP biosynthesis via de novo pathway in Acidianus ambivalens

Class: Purine metabolism. Proteins placed by automatic annotation (unreviewed entries).

Sub-pathway: AMP from IMP
Step 1 of 2: adenylosuccinate synthase (EC 6.3.4.4). Genes: purA (D1866_11650, A0A650CXG3)
  IMP + L-aspartate + GTP = N(6)-(1,2-dicarboxyethyl)-AMP + GDP + phosphate + 2 H(+) [RHEA:15753]
Step 2 of 2: adenylosuccinate lyase (EC 4.3.2.2). Genes: D1866_11635 (A0A650CXH7)
  (2S)-2-[5-amino-1-(5-phospho-beta-D-ribosyl)imidazole-4-carboxamido]succinate = 5-amino-1-(5-phospho-beta-D-ribosyl)imidazole-4-carboxamide + fumarate [RHEA:23920]
  N(6)-(1,2-dicarboxyethyl)-AMP = fumarate + AMP [RHEA:16853]
